Organism: Hordeum vulgare
Source: MapMan bin assignment (PLAZA 5.0)

Genes assigned to this bin (4):
Horvu_MOREX_4H01G306000, Horvu_MOREX_2H01G091700, Horvu_MOREX_4H01G164800, Horvu_MOREX_5H01G261600

MapMan bin: Protein homeostasis > ubiquitin-proteasome system > ubiquitin-fold protein conjugation > ubiquitin conjugation (ubiquitylation) > ubiquitin-activating E1 protein (UBA)
Identifier: 19.2.2.1.2
Parent bin: Protein homeostasis > ubiquitin-proteasome system > ubiquitin-fold protein conjugation > ubiquitin conjugation (ubiquitylation)
